Clusters of the STRING functional association network
Organism: Cryptococcus deuterogattii R265

Mixed, incl. MTOR signalling, and TOR complex: CNBG_0215, CNBG_0250, CNBG_0578, CNBG_0638, CNBG_1443, CNBG_0977, CNBG_2000, CNBG_1777, CNBG_3038, CNBG_2372, CNBG_3663, CNBG_3718, CNBG_2932, CNBG_4313, CNBG_4870, CNBG_4980, CNBG_4582, CNBG_5585, CNBG_5595, CNBG_4817, CNBG_5781, CNBG_5806, CNBG_5895, CNBG_5142, CNBG_6158, CNBG_5482, CNBG_5727, CNBG_5750, CNBG_0639, CNBG_0659, CNBG_0964, CNBG_0979, CNBG_1529, CNBG_2104, CNBG_3039, CNBG_3089, CNBG_3559, CNBG_3634, CNBG_4379, CNBG_0191, CNBG_1131, CNBG_1776, CNBG_2001, CNBG_3431, CNBG_4586, CNBG_4716, CNBG_4871, CNBG_9589, CNBG_9379, CNBG_9193, CNBG_9318
Mixed, incl. MTOR signalling, and TOR complex: CNBG_0215, CNBG_0250, CNBG_0578, CNBG_0638, CNBG_1443, CNBG_0977, CNBG_2000, CNBG_1777, CNBG_3038, CNBG_2372, CNBG_3663, CNBG_4313, CNBG_4980, CNBG_4582, CNBG_5585, CNBG_4817, CNBG_5781, CNBG_5806, CNBG_5895, CNBG_5142, CNBG_6158, CNBG_5482, CNBG_5727, CNBG_5750, CNBG_0639, CNBG_0659, CNBG_0964, CNBG_0979, CNBG_1529, CNBG_3039, CNBG_3089, CNBG_3559, CNBG_3634, CNBG_4379, CNBG_0191, CNBG_1131, CNBG_1776, CNBG_2001, CNBG_3431, CNBG_4586, CNBG_4716, CNBG_4871, CNBG_9379, CNBG_9193, CNBG_9318
Mixed, incl. TOR complex, and Amino acid transporter, transmembrane domain: CNBG_0250, CNBG_0578, CNBG_0638, CNBG_1443, CNBG_3038, CNBG_3663, CNBG_4313, CNBG_5585, CNBG_4817, CNBG_5806, CNBG_5895, CNBG_5142, CNBG_6158, CNBG_5482, CNBG_5750, CNBG_0639, CNBG_0659, CNBG_0964, CNBG_0979, CNBG_1529, CNBG_3039, CNBG_3559, CNBG_1131, CNBG_3431, CNBG_4586, CNBG_4716, CNBG_4871, CNBG_9379, CNBG_9193
Mixed, incl. TOR complex, and Peptidyl-serine phosphorylation: CNBG_0250, CNBG_0638, CNBG_1443, CNBG_3038, CNBG_3663, CNBG_4313, CNBG_5585, CNBG_4817, CNBG_5895, CNBG_5142, CNBG_5750, CNBG_0639, CNBG_0659, CNBG_0964, CNBG_0979, CNBG_1529, CNBG_3039, CNBG_3559, CNBG_1131, CNBG_3431, CNBG_4586, CNBG_4871, CNBG_9379, CNBG_9193
Mixed, incl. TOR complex, and Gtr1-Gtr2 GTPase complex: CNBG_0250, CNBG_0638, CNBG_3663, CNBG_4313, CNBG_5585, CNBG_4817, CNBG_5142, CNBG_5750, CNBG_0639, CNBG_0659, CNBG_0964, CNBG_0979, CNBG_3559, CNBG_1131, CNBG_3431, CNBG_4586, CNBG_4871, CNBG_9379, CNBG_9193
TOR complex, and Gtr1-Gtr2 GTPase complex: CNBG_0250, CNBG_3663, CNBG_5585, CNBG_4817, CNBG_5142, CNBG_5750, CNBG_0639, CNBG_0659, CNBG_0964, CNBG_1131, CNBG_3431, CNBG_4871, CNBG_9379, CNBG_9193
Response to amino acid, and Small GTPase, Ras-type: CNBG_3663, CNBG_5585, CNBG_5750, CNBG_0639, CNBG_1131, CNBG_9379
Mixed, incl. Zinc-binding domain, present in Dystrophin, CREB-binding protein., and ML-like domain: CNBG_1887, CNBG_2587, CNBG_3600, CNBG_5308, CNBG_5475, CNBG_4436, CNBG_9044
TORC2 complex, and 3-5 exonuclease: CNBG_4817, CNBG_0659, CNBG_0964, CNBG_3431, CNBG_4871
Energy dependent regulation of mTOR by LKB1-AMPK, and Post NMDA receptor activation events: CNBG_0215, CNBG_0977, CNBG_2000, CNBG_1777, CNBG_2372, CNBG_4980, CNBG_4582, CNBG_5781, CNBG_5727, CNBG_3089, CNBG_3634, CNBG_4379, CNBG_0191, CNBG_1776, CNBG_2001, CNBG_9318
Energy dependent regulation of mTOR by LKB1-AMPK, and CBS domain: CNBG_0215, CNBG_0977, CNBG_2000, CNBG_2372, CNBG_4582, CNBG_3089, CNBG_3634, CNBG_4379, CNBG_0191, CNBG_2001, CNBG_9318
Nucleotide-activated protein kinase complex, and Energy dependent regulation of mTOR by LKB1-AMPK: CNBG_0215, CNBG_2000, CNBG_0191, CNBG_2001, CNBG_9318
Mixed, incl. Proline transport, and Fungal specific transcription factor domain: CNBG_3718, CNBG_2932, CNBG_4870, CNBG_5595, CNBG_2104, CNBG_9589
Seh1-associated complex, and Peptidase S26: CNBG_0237, CNBG_2672, CNBG_3764, CNBG_3522, CNBG_5542, CNBG_2674, CNBG_3444, CNBG_3858, CNBG_0596, CNBG_1631
Seh1-associated complex: CNBG_3764, CNBG_3444, CNBG_3858, CNBG_0596, CNBG_1631
Autophagy - other, and Fatty acid binding: CNBG_0258, CNBG_1122, CNBG_1152, CNBG_3110, CNBG_3308, CNBG_3323, CNBG_3205, CNBG_2532, CNBG_2682, CNBG_3984, CNBG_3127, CNBG_4675, CNBG_4953, CNBG_5323, CNBG_4707, CNBG_6113, CNBG_5852, CNBG_0014, CNBG_5369, CNBG_5944, CNBG_2206, CNBG_3760, CNBG_3840, CNBG_9586, CNBG_9144, CNBG_9143
Autophagy - other: CNBG_1122, CNBG_1152, CNBG_3110, CNBG_3308, CNBG_3205, CNBG_2532, CNBG_2682, CNBG_3984, CNBG_3127, CNBG_4675, CNBG_4953, CNBG_6113, CNBG_5852, CNBG_0014, CNBG_5369, CNBG_5944, CNBG_3760, CNBG_3840, CNBG_9586, CNBG_9144, CNBG_9143
Autophagy of nucleus, and Autophagosome membrane: CNBG_1122, CNBG_3205, CNBG_2532, CNBG_2682, CNBG_3984, CNBG_3127, CNBG_4953, CNBG_6113, CNBG_5369, CNBG_3760, CNBG_3840
C-terminal protein lipidation, and Autophagosome membrane: CNBG_1122, CNBG_3205, CNBG_2532, CNBG_4953, CNBG_5369, CNBG_3760
Phosphatidylinositol 3-kinase complex, class III, type I, and Late nucleophagy: CNBG_1152, CNBG_3110, CNBG_3308, CNBG_4675, CNBG_5852, CNBG_0014, CNBG_5944, CNBG_9586, CNBG_9144, CNBG_9143
Late nucleophagy, and Autophagosome assembly: CNBG_1152, CNBG_4675, CNBG_5852, CNBG_5944, CNBG_9586
Phosphatidylinositol 3-kinase complex, class III, type I: CNBG_3110, CNBG_3308, CNBG_0014, CNBG_9144, CNBG_9143
Mixed, incl. PKA activation, and 3,5-cyclic-AMP phosphodiesterase activity: CNBG_1508, CNBG_2383, CNBG_2577, CNBG_2882, CNBG_5000, CNBG_5602, CNBG_0379, CNBG_5239, CNBG_0276, CNBG_0866, CNBG_1346, CNBG_3755, CNBG_4286, CNBG_4401, CNBG_4606, CNBG_9172, CNBG_9008
Homologous recombination, and Endodeoxyribonuclease activity: CNBG_1048, CNBG_0037, CNBG_0057, CNBG_0062, CNBG_1208, CNBG_0712, CNBG_0732, CNBG_2270, CNBG_3173, CNBG_3428, CNBG_3475, CNBG_3575, CNBG_4189, CNBG_4340, CNBG_4121, CNBG_4865, CNBG_5535, CNBG_5287, CNBG_5712, CNBG_6182, CNBG_0244, CNBG_0884, SLX1, CNBG_3034, CNBG_4178, CNBG_5074, CNBG_5544, CNBG_0996, CNBG_1521, CNBG_1681, CNBG_2331, CNBG_3051, CNBG_3905, CNBG_4511, CNBG_5021, CNBG_5421, CNBG_6106, CNBG_9587, CNBG_9529, CNBG_9075, CNBG_9215, CNBG_9174, CNBG_9246
HDR through Homologous Recombination (HRR), and DNA damage checkpoint signaling: CNBG_1048, CNBG_0037, CNBG_0057, CNBG_0062, CNBG_1208, CNBG_0712, CNBG_2270, CNBG_3173, CNBG_3475, CNBG_3575, CNBG_4189, CNBG_4340, CNBG_4121, CNBG_5535, CNBG_5287, CNBG_5712, CNBG_6182, CNBG_0884, SLX1, CNBG_3034, CNBG_4178, CNBG_5074, CNBG_5544, CNBG_0996, CNBG_1521, CNBG_2331, CNBG_3051, CNBG_3905, CNBG_4511, CNBG_5421, CNBG_6106, CNBG_9587, CNBG_9075, CNBG_9174
Homologous recombination, and Checkpoint clamp complex: CNBG_1048, CNBG_0057, CNBG_0062, CNBG_1208, CNBG_0712, CNBG_2270, CNBG_3575, CNBG_4189, CNBG_5535, CNBG_5287, CNBG_5712, CNBG_6182, CNBG_0884, CNBG_3034, CNBG_4178, CNBG_5074, CNBG_1521, CNBG_2331, CNBG_3051, CNBG_5421, CNBG_6106, CNBG_9587, CNBG_9075, CNBG_9174
Resolution of D-Loop Structures, and DNA replication factor A complex: CNBG_1048, CNBG_0057, CNBG_1208, CNBG_0712, CNBG_2270, CNBG_3575, CNBG_5287, CNBG_6182, CNBG_0884, CNBG_1521, CNBG_2331, CNBG_3051, CNBG_6106
DNA replication factor A complex, and RecQ family helicase-topoisomerase III complex: CNBG_1048, CNBG_0712, CNBG_2270, CNBG_0884, CNBG_6106
Mixed, incl. cAMP-dependent protein kinase complex, and 3,5-cyclic-AMP phosphodiesterase activity: CNBG_1508, CNBG_2383, CNBG_2882, CNBG_5000, CNBG_5602, CNBG_0379, CNBG_5239, CNBG_0276, CNBG_1346, CNBG_4606, CNBG_9172, CNBG_9008
cAMP-dependent protein kinase complex, and GDP binding: CNBG_1508, CNBG_2882, CNBG_5000, CNBG_5602, CNBG_0276, CNBG_1346, CNBG_9172
DNA recombinase assembly, and Shu complex: CNBG_1208, CNBG_3575, CNBG_1521, CNBG_2331, CNBG_3051
DNA damage checkpoint signaling, and Mre11 complex: CNBG_0062, CNBG_4189, CNBG_5535, CNBG_5712, CNBG_3034, CNBG_4178, CNBG_5074, CNBG_5421, CNBG_9587, CNBG_9075, CNBG_9174
Sensing of DNA Double Strand Breaks, and Positive regulation of DNA replication: CNBG_4189, CNBG_3034, CNBG_5074, CNBG_9587, CNBG_9174
Endodeoxyribonuclease complex, and RecQ zinc-binding: CNBG_0037, CNBG_3173, CNBG_3475, CNBG_5544, CNBG_3905
Nucleotide-excision repair, DNA incision: CNBG_0244, CNBG_1681, CNBG_9529, CNBG_9215, CNBG_9246
Polymerase switching, and DNA-directed DNA polymerase activity: CNBG_0360, CNBG_2088, CNBG_2268, CNBG_2533, CNBG_3200, CNBG_3215, CNBG_4092, CNBG_4034, CNBG_4443, CNBG_5123, CNBG_5050, CNBG_5315, CNBG_5430, CNBG_5560, CNBG_6008, CNBG_5512, CNBG_6107, CNBG_3134, CNBG_3144, CNBG_3704, CNBG_3963, CNBG_4519, CNBG_4794, CNBG_4849, CNBG_5084, CNBG_6159, CNBG_0381, CNBG_1931, CNBG_1956, CNBG_4826, CNBG_5581, CNBG_9471
Polymerase switching, and Epsilon DNA polymerase complex: CNBG_0360, CNBG_2268, CNBG_2533, CNBG_4092, CNBG_4034, CNBG_4443, CNBG_5123, CNBG_5315, CNBG_5430, CNBG_6008, CNBG_5512, CNBG_3134, CNBG_3144, CNBG_3963, CNBG_4794, CNBG_4849, CNBG_1931, CNBG_1956, CNBG_4826
DNA replication factor C complex, and Error-free translesion synthesis: CNBG_0360, CNBG_2268, CNBG_2533, CNBG_4443, CNBG_5123, CNBG_5315, CNBG_5430, CNBG_5512, CNBG_3144, CNBG_4794
DNA replication factor C complex: CNBG_2268, CNBG_4443, CNBG_5123, CNBG_5512, CNBG_3144
DNA replication initiation: CNBG_4092, CNBG_6008, CNBG_3134, CNBG_4849, CNBG_1931, CNBG_1956, CNBG_4826
